# Butanoate metabolism - Thermoclostridium stercorarium subsp. stercorarium DSM 8532
KEGG pathway csd00650
Organism: Thermoclostridium stercorarium subsp. stercorarium DSM 8532 (Prokaryotes > Bacteria > Clostridia > Thermoclostridium)
The steps and any description are KEGG's general ones. This genome's genes are matched to them by orthology.
Class: Metabolism > Carbohydrate metabolism

Reactions:
  Pyruvate => (S)-2-Acetolactate. (S)-2-Acetolactate + CO2 <=> 2 Pyruvate (R00226, EC 2.2.1.6). Catalysed by acetolactate synthase I/II/III large subunit: Clst_1335; acetolactate synthase I/III small subunit: Clst_1333.
  Pyruvate => Acetyl-CoA. 2 Reduced ferredoxin + Acetyl-CoA + CO2 + 2 H+ <=> 2 Oxidized ferredoxin + Pyruvate + CoA (R01196, EC 1.2.7.1, 1.2.7.11). Catalysed by 2-oxoglutarate/2-oxoacid ferredoxin oxidoreductase subunit alpha: Clst_1201; 2-oxoglutarate/2-oxoacid ferredoxin oxidoreductase subunit beta: Clst_1202; pyruvate-ferredoxin/flavodoxin oxidoreductase: por1 (Clst_0646), por2 (Clst_1401).
  Butanal => Butanoyl-CoA. Butanal + CoA + NAD+ <=> Butanoyl-CoA + NADH + H+ (R01172, EC 1.2.1.10). Catalysed by acetaldehyde dehydrogenase / alcohol dehydrogenase: adhE (Clst_1812).
  Glutaconyl-1-CoA => Crotonoyl-CoA. Glutaconyl-1-CoA <=> Crotonoyl-CoA + CO2 (R03028, EC 1.3.8.6, 7.2.4.5). Catalysed by carboxybiotin decarboxylase: oadB1 (Clst_0601), oadB2 (Clst_1166); glutaconyl-CoA/methylmalonyl-CoA decarboxylase subunit gamma: Clst_1051; glutaconyl-CoA/methylmalonyl-CoA decarboxylase subunit delta: oadG (Clst_0602).

Compounds on the reference map, across all species:
Pyruvate; Acetyl-CoA; L-Glutamate; 2-Oxoglutarate; Succinate; Succinyl-CoA; Fumarate; Methanol; Butanoyl-CoA; Acetoacetate; Acetone; Succinate semialdehyde; Butanoic acid; Acetoacetyl-CoA; 4-Aminobutanoate; (S)-3-Hydroxy-3-methylglutaryl-CoA; (R)-Malate; Diacetyl; (R)-Acetoin; Crotonoyl-CoA; 4-Hydroxybutanoic acid; (R)-3-Hydroxybutanoate; (S)-3-Hydroxybutanoyl-CoA; Maleic acid; Butanal; (S)-Acetoin; Propan-2-ol; Vinylacetyl-CoA; Glutaconyl-1-CoA; Butanoylphosphate; 2-Hydroxyglutarate; (R,R)-Butane-2,3-diol; (S,S)-Butane-2,3-diol; 2-Hydroxyglutaryl-CoA; (R)-3-Hydroxybutanoyl-CoA; (R)-3-((R)-3-Hydroxybutanoyloxy)butanoate; (S)-2-Acetolactate; 1-Butanol; Poly-beta-hydroxybutyrate; 3-Butynoate; 3-Butyn-1-al; 3-Butyn-1-ol; 4-Hydroxybutyryl-CoA; Methyl acetate; meso-2,3-Butanediol; Propane; Butane

Related pathways:
  Glycolysis / Gluconeogenesis; Citrate cycle (TCA cycle); Alanine, aspartate and glutamate metabolism; Arginine and proline metabolism; Pyruvate metabolism; Vitamin B6 metabolism
